Carbohydrate metabolism > nucleotide sugar biosynthesis > UDP-N-acetylglucosamine biosynthesis > de novo biosynthesis > glucosamine 6-phosphate N-acetyltransferase
Amborella trichopoda, MapMan bin assignment (PLAZA 5.0)

Identifier: 3.13.9.1.2
Parent bin: Carbohydrate metabolism > nucleotide sugar biosynthesis > UDP-N-acetylglucosamine biosynthesis > de novo biosynthesis

Genes assigned to this bin (2):
- ATR0605G169
- ATR0618G201
